# Cell cycle organisation > cell cycle control > regulation > MuvB/DREAM regulatory complexes

Organism: Punica granatum
Source: MapMan bin assignment (PLAZA 5.0)

Cell cycle organisation > cell cycle control > regulation > MuvB/DREAM regulatory complexes > component ALY (2):
PGR004G1216 PGR031G3250

Cell cycle organisation > cell cycle control > regulation > MuvB/DREAM regulatory complexes > component LIN52-like (1):
- PGR142G1962

Cell cycle organisation > cell cycle control > regulation > MuvB/DREAM regulatory complexes > component TCX5/6 (1):
PGR142G3402

Cell cycle organisation > cell cycle control > regulation > MuvB/DREAM regulatory complexes > E2F-DP dimer (5):
- PGR142G2449
- PGR119G0771
- PGR004G1629
- PGR004G2461
- PGR102G0925

Identifier: 13.1.2.1
Parent bin: Cell cycle organisation > cell cycle control > regulation
Child terms with annotated genes: Cell cycle organisation > cell cycle control > regulation > MuvB/DREAM regulatory complexes > component ALY (2); Cell cycle organisation > cell cycle control > regulation > MuvB/DREAM regulatory complexes > component LIN52-like (1); Cell cycle organisation > cell cycle control > regulation > MuvB/DREAM regulatory complexes > component TCX5/6 (1); Cell cycle organisation > cell cycle control > regulation > MuvB/DREAM regulatory complexes > E2F-DP dimer (5)
